RNA processing > pre-mRNA splicing > spliceosome-associated non-snRNP MOS4-associated complex (MAC) > recruitment to spliceosome
Olea europaea, MapMan bin assignment (PLAZA 5.0)

Identifier: 16.2.5.3
Parent bin: RNA processing > pre-mRNA splicing > spliceosome-associated non-snRNP MOS4-associated complex (MAC)
Child terms with annotated genes: RNA processing > pre-mRNA splicing > spliceosome-associated non-snRNP MOS4-associated complex (MAC) > recruitment to spliceosome > arginine methyltransferase (PRMT5/CAU1) (1)

RNA processing > pre-mRNA splicing > spliceosome-associated non-snRNP MOS4-associated complex (MAC) > recruitment to spliceosome > arginine methyltransferase (PRMT5/CAU1) (1):
Oeu002012.3
